RNA biosynthesis > transcriptional regulation > transcription factor (ARID)
Davidia involucrata, MapMan bin assignment (PLAZA 5.0)

Identifier: 15.5.25
Parent bin: RNA biosynthesis > transcriptional regulation

Genes assigned to this bin (8):
- Dinv37623
- Dinv05491
- Dinv32496
- Dinv23327
- Dinv14189
- Dinv23328
- Dinv43837
- Dinv38926
